One subsystem of EMBL GEMs Rummeliibacillus stabekisii PP9, a genome-scale metabolic model of Rummeliibacillus stabekisii PP9: 47 reactions and 20 genes.
The model file names no subsystems; reactions are grouped by the subsystem or pathway that their identifiers have in BiGG, VMH, KEGG or MetaCyc, so a group may be only a fragment of its pathway.

reaction | equation | compartment | EC | gene rule | PMID
Acyl-CoA dehydrogenase (butanoyl-CoA) | Butanoyl-CoA + FAD <=> Crotonoyl-CoA + FADH2 | cytosol | 1.3.99.3 | WP_066786413.1 or WP_066786415.1 | -
3-hydroxyacyl-CoA dehydratase (3-hydroxybutanoyl-CoA) | (S)-3-Hydroxybutanoyl-CoA <=> Crotonoyl-CoA + H2O | cytosol | 4.2.1.55 | WP_066784644.1 or WP_066785169.1 or WP_066786416.1 | -
Acyl-CoA dehydrogenase (hexanoyl-CoA) | FAD + Hexanoyl-CoA (n-C6:0CoA) <=> FADH2 + Trans-Hex-2-enoyl-CoA | cytosol | 1.3.99.3 | WP_066786413.1 or WP_066786415.1 | -
3-hydroxyacyl-CoA dehydratase (3-hydroxyhexanoyl-CoA) | (S)-3-Hydroxyhexanoyl-CoA <=> H2O + Trans-Hex-2-enoyl-CoA | cytosol | 4.2.1.74 | WP_066784644.1 or WP_066785169.1 or WP_066786416.1 or WP_066786499.1 | -
Acyl-CoA dehydrogenase (octanoyl-CoA) | FAD + Octanoyl-CoA (n-C8:0CoA) <=> FADH2 + Trans-Oct-2-enoyl-CoA | cytosol | 1.3.99.3 | WP_066786413.1 or WP_066786415.1 | -
3-hydroxyacyl-CoA dehydratase (3-hydroxyoctanoyl-CoA) | (S)-3-Hydroxyoctanoyl-CoA <=> H2O + Trans-Oct-2-enoyl-CoA | cytosol | 4.2.1.74 | WP_066784644.1 or WP_066785169.1 or WP_066786416.1 or WP_066786499.1 | -
Acyl-CoA dehydrogenase (decanoyl-CoA) | Decanoyl-CoA (n-C10:0CoA) + FAD <=> Trans-Dec-2-enoyl-CoA + FADH2 | cytosol | 1.3.99.3 | WP_066786413.1 or WP_066786415.1 | -
3-hydroxyacyl-CoA dehydratase (3-hydroxydecanoyl-CoA) | (S)-3-Hydroxydecanoyl-CoA <=> Trans-Dec-2-enoyl-CoA + H2O | cytosol | 4.2.1.74 | WP_066784644.1 or WP_066785169.1 or WP_066786416.1 or WP_066786499.1 | -
Acyl-CoA dehydrogenase (dodecanoyl-CoA) | Dodecanoyl-CoA (n-C12:0CoA) + FAD => Trans-Dodec-2-enoyl-CoA + FADH2 | cytosol | 1.3.99.3 | WP_066786413.1 or WP_066786415.1 | -
3-hydroxyacyl-CoA dehydratase (3-hydroxydodecanoyl-CoA) | (S)-3-Hydroxydodecanoyl-CoA <=> Trans-Dodec-2-enoyl-CoA + H2O | cytosol | 4.2.1.74 | WP_066784644.1 or WP_066785169.1 or WP_066786416.1 | -
Acyl-CoA dehydrogenase (tetradecanoyl-CoA) | FAD + Tetradecanoyl-CoA (n-C14:0CoA) <=> FADH2 + Trans-Tetradec-2-enoyl-CoA | cytosol | 1.3.99.3 | WP_066786413.1 or WP_066786415.1 | -
3-cis-2-trans-enoyl-CoA isomerase | Tetradecenoyl-CoA (n-C14:1CoA) <=> Trans-Tetradec-2-enoyl-CoA | cytosol | 5.3.3.8 | WP_066785169.1 or WP_066786416.1 or WP_066786897.1 | -
3-hydroxyacyl-CoA dehydratase (3-hydroxytetradecanoyl-CoA) | (S)-3-Hydroxytetradecanoyl-CoA <=> H2O + Trans-Tetradec-2-enoyl-CoA | cytosol | 4.2.1.74 | WP_066784644.1 or WP_066785169.1 or WP_066786416.1 or WP_066786499.1 | -
Acyl-CoA dehydrogenase (octadecanoyl-CoA) | FAD + Stearoyl-CoA (n-C18:0CoA) <=> FADH2 + Trans-Octadec-2-enoyl-CoA | cytosol | - | WP_066786413.1 or WP_066786415.1 | -
3-cis-2-trans-enoyl-CoA isomerase | Octadecenoyl-CoA (n-C18:1CoA) <=> Trans-Octadec-2-enoyl-CoA | cytosol | 5.3.3.8 | WP_066785169.1 or WP_066786416.1 or WP_066786897.1 | -
3-hydroxyacyl-CoA dehydratase (3-hydroxyoctadecanoyl-CoA) | (S)-3-Hydroxyoctadecanoyl-CoA <=> H2O + Trans-Octadec-2-enoyl-CoA | cytosol | 4.2.1.134 | WP_066785169.1 or WP_066786416.1 | -
3-cis-2-trans-enoyl-CoA isomerase | Hexadecenoyl-CoA (n-C16:1CoA) <=> Trans-Hexadec-2-enoyl-CoA | cytosol | 5.3.3.8 | WP_066785169.1 or WP_066786416.1 or WP_066786897.1 | -
Acyl-CoA dehydrogenase (hexadecanoyl-CoA) | FAD + Palmitoyl-CoA (n-C16:0CoA) <=> FADH2 + Trans-Hexadec-2-enoyl-CoA | cytosol | 1.3.99.3 | WP_066786413.1 or WP_066786415.1 | -
3-hydroxyacyl-CoA dehydratase (3-hydroxyhexadecanoyl-CoA) | (S)-3-Hydroxyhexadecanoyl-CoA <=> H2O + Trans-Hexadec-2-enoyl-CoA | cytosol | 4.2.1.74 | WP_066784644.1 or WP_066785169.1 or WP_066786416.1 or WP_066786499.1 | -
Acetyl-CoA C-acetyltransferase | 2 Acetyl-CoA <=> Acetoacetyl-CoA + CoA | cytosol | 2.3.1.9 | WP_066784656.1 or WP_066791705.1 | -
3-hydroxyacyl-CoA dehydrogenase (acetoacetyl-CoA) | Acetoacetyl-CoA + H+ + NADH <=> (S)-3-Hydroxybutanoyl-CoA + NAD+ | cytosol | 1.1.1.35 | WP_066784653.1 | -
3-hydroxyacyl-CoA dehydrogenase (acetoacetyl-CoA) | (S)-3-Hydroxybutanoyl-CoA + NAD+ => Acetoacetyl-CoA + H+ + NADH | cytosol | 1.1.1.35 | WP_066786897.1 | -
Acetyl-CoA C-acyltransferase (butanoyl-CoA) (r) | Acetyl-CoA + Butanoyl-CoA <=> 3-Oxohexanoyl-CoA + CoA | cytosol | 2.3.1.9 | WP_066789294.1 | -
3-hydroxyacyl-CoA dehydrogenase (3-oxohexanoyl-CoA) | 3-Oxohexanoyl-CoA + H+ + NADH <=> (S)-3-Hydroxyhexanoyl-CoA + NAD+ | cytosol | 1.1.1.35 | WP_066784653.1 or WP_066789297.1 | -
3-hydroxyacyl-CoA dehydrogenase (3-oxohexanoyl-CoA) | (S)-3-Hydroxyhexanoyl-CoA + NAD+ => 3-Oxohexanoyl-CoA + H+ + NADH | cytosol | 1.1.1.35 | WP_066786897.1 | -
Acetyl-CoA C-acyltransferase (hexanoyl-CoA) (r) | Acetyl-CoA + Hexanoyl-CoA (n-C6:0CoA) <=> 3-Oxooctanoyl-CoA + CoA | cytosol | 2.3.1.9 | WP_066789294.1 | -
3-hydroxyacyl-CoA dehydrogenase (3-oxooctanoyl-CoA) | 3-Oxooctanoyl-CoA + H+ + NADH <=> (S)-3-Hydroxyoctanoyl-CoA + NAD+ | cytosol | 1.1.1.35 | WP_066784653.1 or WP_066789297.1 | -
3-hydroxyacyl-CoA dehydrogenase (3-oxooctanoyl-CoA) | (S)-3-Hydroxyoctanoyl-CoA + NAD+ => 3-Oxooctanoyl-CoA + H+ + NADH | cytosol | 1.1.1.35 | WP_066786897.1 | -
Acetyl-CoA C-acyltransferase (octanoyl-CoA) (r) | Acetyl-CoA + Octanoyl-CoA (n-C8:0CoA) <=> 3-Oxodecanoyl-CoA + CoA | cytosol | 2.3.1.9 | WP_066789294.1 | -
3-hydroxyacyl-CoA dehydrogenase (3-oxodecanoyl-CoA) | 3-Oxodecanoyl-CoA + H+ + NADH <=> (S)-3-Hydroxydecanoyl-CoA + NAD+ | cytosol | 1.1.1.35 | WP_066784653.1 or WP_066789297.1 | -
3-hydroxyacyl-CoA dehydrogenase (3-oxodecanoyl-CoA) | (S)-3-Hydroxydecanoyl-CoA + NAD+ => 3-Oxodecanoyl-CoA + H+ + NADH | cytosol | 1.1.1.35 | WP_066786897.1 | -
Acetyl-CoA C-acyltransferase (tetradecanoyl-CoA) (r) | Acetyl-CoA + Tetradecanoyl-CoA (n-C14:0CoA) <=> 3-Oxohexadecanoyl-CoA + CoA | cytosol | 2.3.1.9 | WP_066789294.1 | -
3-hydroxyacyl-CoA dehydrogenase (3-oxohexadecanoyl-CoA) | 3-Oxohexadecanoyl-CoA + H+ + NADH <=> (S)-3-Hydroxyhexadecanoyl-CoA + NAD+ | cytosol | 1.1.1.35 | WP_066784653.1 or WP_066789297.1 | -
3-hydroxyacyl-CoA dehydrogenase (3-oxohexadecanoyl-CoA) | (S)-3-Hydroxyhexadecanoyl-CoA + NAD+ => 3-Oxohexadecanoyl-CoA + H+ + NADH | cytosol | 1.1.1.35 | WP_066786897.1 | -
Acetyl-CoA acyltransferase (hexadecanoyl-CoA), (r) | 3-Oxooctadecanoyl-CoA + CoA <=> Acetyl-CoA + Palmitoyl-CoA (n-C16:0CoA) | cytosol | - | - | -
Acetyl-CoA carboxylase | Acetyl-CoA + ATP + Bicarbonate => ADP + H+ + Malonyl-CoA + Phosphate | cytosol | 6.4.1.2 | WP_066786108.1 and WP_066786656.1 and WP_066786659.1 and WP_066788841.1 and WP_066788844.1 | -
Malonyl-CoA-ACP transacylase | Acyl carrier protein + Malonyl-CoA <=> CoA + Malonyl-[acyl-carrier protein] | cytosol | 2.3.1.86 | - | -
Beta-ketoacyl-ACP synthase | Acetyl-ACP + H+ + Malonyl-[acyl-carrier protein] => Acyl carrier protein + Acetoacetyl-ACP + CO2 | cytosol | 2.3.1.86 | WP_066791589.1 | -
Acetyl-CoA ACP transacylase | Acyl carrier protein + Acetyl-CoA <=> Acetyl-ACP + CoA | cytosol | 2.3.1.86 | WP_066788783.1 or WP_066791589.1 or (WP_066785346.1 and WP_066788783.1) | -
Beta-ketoacyl-ACP synthase (2) | Acetyl-CoA + H+ + Malonyl-[acyl-carrier protein] => Acetoacetyl-ACP + CO2 + CoA | cytosol | 2.3.1.180 | WP_066788783.1 or WP_066791589.1 | -
Malonyl-ACP decarboxylase | H+ + Malonyl-[acyl-carrier protein] => Acetyl-ACP + CO2 | cytosol | 4.1.1.87 | WP_066791589.1 | -
3-hydroxyacyl-CoA dehydrogenase (3-oxododecanoyl-CoA) | 3-Oxododecanoyl-CoA + H+ + NADH <=> (S)-3-Hydroxydodecanoyl-CoA + NAD+ | cytosol | 1.1.1.35 | WP_066784653.1 or WP_066789297.1 | -
3-hydroxyacyl-CoA dehydrogenase (3-oxododecanoyl-CoA) | (S)-3-Hydroxydodecanoyl-CoA + NAD+ => 3-Oxododecanoyl-CoA + H+ + NADH | cytosol | 1.1.1.35 | WP_066786897.1 | -
3-hydroxyacyl-CoA dehydrogenase (3-oxotetradecanoyl-CoA) | 3-Oxotetradecanoyl-CoA + H+ + NADH <=> (S)-3-Hydroxytetradecanoyl-CoA + NAD+ | cytosol | 1.1.1.35 | WP_066784653.1 or WP_066789297.1 | -
3-hydroxyacyl-CoA dehydrogenase (3-oxotetradecanoyl-CoA) | (S)-3-Hydroxytetradecanoyl-CoA + NAD+ => 3-Oxotetradecanoyl-CoA + H+ + NADH | cytosol | 1.1.1.35 | WP_066786897.1 | -
3-hydroxyacyl-CoA dehydrogenase (3-oxooctadecanoyl-CoA), peroxisomal | 3-Oxooctadecanoyl-CoA + H+ + NADH <=> (S)-3-Hydroxyoctadecanoyl-CoA + NAD+ | cytosol | 1.1.1.35 | WP_066784653.1 | -
3-hydroxyacyl-CoA dehydrogenase (3-oxooctadecanoyl-CoA) | (S)-3-Hydroxyoctadecanoyl-CoA + NAD+ => 3-Oxooctadecanoyl-CoA + H+ + NADH | cytosol | 1.1.1.35 | WP_066786897.1 | -

Subsystem: Membrane Lipid Metabolism